A KEGG organism pathway
Organism: Corynebacterium cystitidis (Prokaryotes > Bacteria > Actinomycetota > Corynebacterium)
Derived from the reference map by orthology, which does not show that the pathway is active here.

Reactions
- Daidzin => Daidzein. Daidzin + H2O <=> Daidzein + beta-D-Glucose (R13051, EC 3.2.1.21). Catalysed by beta-glucosidase: bglX (SAMEA4530656_2267), bglB (SAMEA4530656_2526).
- Genistin => Genistein. Genistin + H2O <=> Genistein + beta-D-Glucose (R13052, EC 3.2.1.21). Catalysed by beta-glucosidase: bglX, bglB.
- Isoquercitrin => Quercetin. Isoquercitrin + H2O <=> Quercetin + beta-D-Glucose (R13065, EC 3.2.1.21). Catalysed by beta-glucosidase: bglX, bglB.
- Naringenin 7-O-beta-D-glucoside => Naringenin. Naringenin 7-O-beta-D-glucoside + H2O <=> Naringenin + beta-D-Glucose (R13081, EC 3.2.1.21). Catalysed by beta-glucosidase: bglX, bglB.

The pathway described above: Degradation of flavonoids - Corynebacterium cystitidis
KEGG pathway ccys00946
Class: Metabolism > Biosynthesis of other secondary metabolites
